A KEGG organism pathway
Organism: Bacillus subtilis subsp. subtilis 168 (Prokaryotes > Bacteria > Bacilli > Bacillus)

## Reaction sequence 1
(1) beta-D-Glucose 6-phosphate => D-Glucono-1,5-lactone 6-phosphate. beta-D-Glucose 6-phosphate + NADP+ <=> D-Glucono-1,5-lactone 6-phosphate + NADPH + H+ (R02736, EC 1.1.1.363, 1.1.1.49). Catalysed by glucose-6-phosphate 1-dehydrogenase: zwf (BSU23850). Alternatively: beta-D-Glucose 6-phosphate + NAD+ <=> D-Glucono-1,5-lactone 6-phosphate + NADH + H+ (R10907, EC 1.1.1.363). Catalysed by glucose-6-phosphate 1-dehydrogenase: zwf.
(2) D-Glucono-1,5-lactone 6-phosphate => 6-Phospho-D-gluconate. D-Glucono-1,5-lactone 6-phosphate + H2O <=> 6-Phospho-D-gluconate (R02035, EC 3.1.1.31). Catalysed by 6-phosphogluconolactonase: ykgB (BSU13010).
(3) 6-Phospho-D-gluconate => D-Ribulose 5-phosphate. 6-Phospho-D-gluconate + NADP+ <=> D-Ribulose 5-phosphate + CO2 + NADPH + H+ (R01528, EC 1.1.1.44). Catalysed by 6-phosphogluconate dehydrogenase: yqjI (BSU23860), yqeC (BSU25730), gntZ (BSU40080). Alternatively: 6-Phospho-D-gluconate + NAD+ <=> D-Ribulose 5-phosphate + CO2 + NADH + H+ (R10221, EC 1.1.1.343). Catalysed by 6-phosphogluconate dehydrogenase: yqjI, yqeC, gntZ.
(4) D-Ribulose 5-phosphate <=> D-Xylulose 5-phosphate (R01529, EC 5.1.3.1). Catalysed by ribulose-phosphate 3-epimerase: rpe (BSU15790).
(5) From the product of step 3: D-Ribulose 5-phosphate <=> D-Ribose 5-phosphate. D-Ribose 5-phosphate <=> D-Ribulose 5-phosphate (R01056, EC 5.3.1.6). Catalysed by ribose 5-phosphate isomerase B: ywlF (BSU36920).
(6) D-Ribose 5-phosphate + D-Xylulose 5-phosphate <=> Sedoheptulose 7-phosphate + D-Glyceraldehyde 3-phosphate. Sedoheptulose 7-phosphate + D-Glyceraldehyde 3-phosphate <=> D-Ribose 5-phosphate + D-Xylulose 5-phosphate (R01641, EC 2.2.1.1). Catalysed by transketolase: tkt (BSU17890).
(7) Sedoheptulose 7-phosphate + D-Glyceraldehyde 3-phosphate <=> D-Erythrose 4-phosphate + D-Fructose 6-phosphate (R08575, EC 2.2.1.2). Catalysed by transaldolase: ywjH (BSU37110).
(8) D-Erythrose 4-phosphate + D-Xylulose 5-phosphate <=> D-Fructose 6-phosphate + D-Glyceraldehyde 3-phosphate. D-Fructose 6-phosphate + D-Glyceraldehyde 3-phosphate <=> D-Erythrose 4-phosphate + D-Xylulose 5-phosphate (R01067, EC 2.2.1.1). Catalysed by transketolase: tkt.
(9) D-Fructose 6-phosphate <=> alpha-D-Glucose 6-phosphate. alpha-D-Glucose 6-phosphate <=> D-Fructose 6-phosphate (R13199, EC 5.3.1.9). Catalysed by glucose-6-phosphate isomerase: pgi (BSU31350).
(10) alpha-D-Glucose 6-phosphate <=> beta-D-Glucose 6-phosphate (R02739, EC 5.3.1.9). Catalysed by glucose-6-phosphate isomerase: pgi.

## Reaction sequence 2
(1) D-Ribulose 5-phosphate + Formaldehyde <=> D-arabino-Hex-3-ulose 6-phosphate (R05338, EC 4.1.2.43). Catalysed by 3-hexulose-6-phosphate synthase: hxlA (BSU03460).
(2) D-arabino-Hex-3-ulose 6-phosphate <=> D-Fructose 6-phosphate (R05339, EC 5.3.1.27). Catalysed by 6-phospho-3-hexuloisomerase: hxlB (BSU03450).
(3) D-Fructose 6-phosphate => D-Fructose 1,6-bisphosphate. ATP + D-Fructose 6-phosphate <=> ADP + D-Fructose 1,6-bisphosphate (R00756, EC 2.7.1.11). Catalysed by 6-phosphofructokinase 1: pfkA (BSU29190).
(4) D-Fructose 1,6-bisphosphate <=> D-Glyceraldehyde 3-phosphate. D-Fructose 1,6-bisphosphate <=> Glycerone phosphate + D-Glyceraldehyde 3-phosphate (R01068, EC 4.1.2.13). Catalysed by fructose-bisphosphate aldolase, class II: fbaA (BSU37120).

## Further reactions
2-Dehydro-3-deoxy-6-phospho-D-gluconate <=> D-Glyceraldehyde 3-phosphate + Pyruvate (R05605, EC 4.1.2.14). Catalysed by 2-dehydro-3-deoxyphosphogluconate aldolase / (4S)-4-hydroxy-2-oxoglutarate aldolase: kdgA (BSU22100).
D-Ribose 5-phosphate <=> 5-Phospho-alpha-D-ribose 1-diphosphate. ATP + D-Ribose 5-phosphate <=> AMP + 5-Phospho-alpha-D-ribose 1-diphosphate (R01049, EC 2.7.6.1). Catalysed by ribose-phosphate pyrophosphokinase: prs (BSU00510).
2-Dehydro-3-deoxy-D-gluconate => 2-Dehydro-3-deoxy-6-phospho-D-gluconate. ATP + 2-Dehydro-3-deoxy-D-gluconate <=> ADP + 2-Dehydro-3-deoxy-6-phospho-D-gluconate (R01541, EC 2.7.1.45). Catalysed by 2-dehydro-3-deoxygluconokinase: kdgK (BSU22110).
D-Fructose 1,6-bisphosphate => D-Fructose 6-phosphate. D-Fructose 1,6-bisphosphate + H2O <=> D-Fructose 6-phosphate + Orthophosphate (R00762, EC 3.1.3.11). Catalysed by fructose-1,6-bisphosphatase II: glpX (BSU37090); fructose-1,6-bisphosphatase III: fbp (BSU40190).
alpha-D-Glucose 6-phosphate <=> beta-D-Fructose 6-phosphate (R02740, EC 5.3.1.9). Catalysed by glucose-6-phosphate isomerase: pgi.
D-Gluconic acid => 6-Phospho-D-gluconate. ATP + D-Gluconic acid <=> ADP + 6-Phospho-D-gluconate (R01737, EC 2.7.1.12). Catalysed by gluconokinase: gntK (BSU40060).
D-Gluconic acid <=> 2-Keto-D-gluconic acid. D-Gluconic acid + NADP+ <=> 2-Keto-D-gluconic acid + NADPH + H+ (R01739, EC 1.1.1.215). Catalysed by glyoxylate/hydroxypyruvate/2-ketogluconate reductase: yvcT (BSU34680).
D-Ribose <=> D-Ribose 5-phosphate. ATP + D-Ribose <=> ADP + D-Ribose 5-phosphate (R01051, EC 2.7.1.15). Catalysed by ribokinase: rbsK (BSU35920).
alpha-D-Ribose 1-phosphate <=> D-Ribose 5-phosphate (R01057, EC 5.4.2.2, 5.4.2.7). Catalysed by phosphoglucomutase: pgcA (BSU09310); phosphopentomutase: drm (BSU23500).
beta-D-Glucose <=> D-Glucono-1,5-lactone. beta-D-Glucose + NAD+ <=> D-Glucono-1,5-lactone + NADH + H+ (R01520, EC 1.1.1.47). Catalysed by glucose 1-dehydrogenase: ycdF (BSU02830), gdh (BSU03930).
beta-D-Glucose <=> D-Glucono-1,5-lactone. beta-D-Glucose + NADP+ <=> D-Glucono-1,5-lactone + NADPH + H+ (R01521, EC 1.1.1.47). Catalysed by glucose 1-dehydrogenase: ycdF, gdh.
2-Deoxy-D-ribose 1-phosphate <=> 2-Deoxy-D-ribose 5-phosphate (R02749, EC 5.4.2.7). Catalysed by phosphopentomutase: drm.
2-Deoxy-D-ribose 5-phosphate <=> D-Glyceraldehyde 3-phosphate. 2-Deoxy-D-ribose 5-phosphate <=> D-Glyceraldehyde 3-phosphate + Acetaldehyde (R01066, EC 4.1.2.4). Catalysed by deoxyribose-phosphate aldolase: deoC (BSU39420).
Deoxyribose <=> 2-Deoxy-D-ribose 5-phosphate. 2-Deoxy-D-ribose 5-phosphate + ADP <=> Deoxyribose + ATP (R02750, EC 2.7.1.15). Catalysed by ribokinase: rbsK.

## Compounds on the reference map, across all species
Pyruvate; D-Glucose; D-Fructose 6-phosphate; D-Ribose 5-phosphate; D-Glyceraldehyde 3-phosphate; 5-Phospho-alpha-D-ribose 1-diphosphate; D-Ribose; 3-Phospho-D-glycerate; D-Glucono-1,5-lactone; D-Ribulose 5-phosphate; 2-Dehydro-3-deoxy-D-gluconate; beta-D-Glucose; D-Xylulose 5-phosphate; D-Gluconic acid; D-Glycerate; D-Erythrose 4-phosphate; 6-Phospho-D-gluconate; D-Fructose 1,6-bisphosphate; D-Glyceraldehyde; alpha-D-Ribose 1-phosphate; 2-Phospho-D-glycerate; alpha-D-Glucose 6-phosphate; 2-Deoxy-D-ribose 1-phosphate; 2-Deoxy-D-ribose 5-phosphate; D-Ribose 1,5-bisphosphate; beta-D-Glucose 6-phosphate; D-Ribulose 1,5-bisphosphate; 6-Phospho-2-dehydro-D-gluconate; D-Glucono-1,5-lactone 6-phosphate; Deoxyribose; Sedoheptulose; 2-Amino-2-deoxy-D-gluconate; 2-Dehydro-3-deoxy-6-phospho-D-gluconate; Sedoheptulose 7-phosphate; D-arabino-Hex-3-ulose 6-phosphate; 2-Keto-D-gluconic acid; D-Glucosaminate-6-phosphate

This pathway is Pentose phosphate pathway - Bacillus subtilis subsp. subtilis 168.
KEGG pathway bsu00030
Class: Metabolism > Carbohydrate metabolism

The pentose phosphate pathway is a process of glucose turnover that produces NADPH as reducing equivalents and pentoses as essential parts of nucleotides. There are two different phases in the pathway. One is irreversible oxidative phase in which glucose-6P is converted to ribulose-5P by oxidative decarboxylation, and NADPH is generated. The other is reversible non-oxidative phase in which phosphorylated sugars are interconverted to generate xylulose-5P, ribulose-5P, and ribose-5P. Phosphoribosyl pyrophosphate (PRPP) formed from ribose-5P is an activated compound used in the biosynthesis of histidine and purine/pyrimidine nucleotides. This pathway map also shows the Entner-Doudoroff pathway where 6-P-gluconate is dehydrated and then cleaved into pyruvate and glyceraldehyde-3P.

## Modules complete in this genome
Formaldehyde assimilation, ribulose monophosphate pathway (M00345)
Pentose phosphate pathway (Pentose phosphate cycle) (M00004)
PRPP biosynthesis, ribose-5P => PRPP (M00005)
Pentose phosphate pathway, oxidative phase, glucose-6P => ribulose-5P (M00006)
Pentose phosphate pathway, non-oxidative phase, fructose-6P => ribose-5P (M00007)
Galacturonate degradation, bacteria, galacturonate => pyruvate + glyceraldehyde-3P (M00631)

## Related pathways
Glycolysis / Gluconeogenesis; Pentose and glucuronate interconversions; Galactose metabolism; Purine metabolism; Pyrimidine metabolism; Histidine metabolism; Glyoxylate and dicarboxylate metabolism; Vitamin B6 metabolism

## References
Nishizuka Y (ed). [Metabolic Maps] (In Japanese) Tokyo Kagaku Dojin (1980)
Nishizuka Y et al. [Cellular Functions and Metabolic Maps] (In Japanese) Tokyo Kagaku Dojin (1997)
Michal G. Biochemical Pathways Wiley (1999)
Hove-Jensen B et al. Escherichia coli phnN, encoding ribose 1,5-bisphosphokinase activity (phosphoribosyl diphosphate forming): dual role in phosphonate degradation and NAD biosynthesis pathways. J Bacteriol 185:2793-801 (2003) doi:10.1128/JB.185.9.2793-2801.2003
Orita I et al. The ribulose monophosphate pathway substitutes for the missing pentose phosphate pathway in the archaeon Thermococcus kodakaraensis. J Bacteriol 188:4698-704 (2006) doi:10.1128/JB.00492-06
Kato N et al. The physiological role of the ribulose monophosphate pathway in bacteria and archaea. Biosci Biotechnol Biochem 70:10-21 (2006) doi:10.1271/bbb.70.10
Kouril T et al. Unraveling the function of the two Entner-Doudoroff branches in the thermoacidophilic Crenarchaeon Sulfolobus solfataricus P2. FEBS J 280:1126-38 (2013) doi:10.1111/febs.12106
Reher M and Schonheit P. Glyceraldehyde dehydrogenases from the thermoacidophilic euryarchaeota Picrophilus torridus and Thermoplasma acidophilum, key enzymes of the non-phosphorylative Entner-Doudoroff pathway, constitute a novel enzyme family within the aldehyde dehydrogenase superfamily. FEBS Lett 580:1198-204 (2006) doi:10.1016/j.febslet.2006.01.029
Reher M et al. The nonphosphorylative Entner-Doudoroff pathway in the thermoacidophilic euryarchaeon Picrophilus torridus involves a novel 2-keto-3-deoxygluconate- specific aldolase. J Bacteriol 192:964-74 (2010) doi:10.1128/JB.01281-09
